Protoporphyrin-IX biosynthesis in Streptomyces marianii

Class: Porphyrin-containing compound metabolism. Proteins placed by automatic annotation (unreviewed entries).

Sub-pathway: 5-aminolevulinate from L-glutamyl-tRNA(Glu)
Step 1 of 2: glutamyl-tRNA reductase (EC 1.2.1.70). Genes: hemA (FEF34_15970, A0A5R9E3M9)
  (S)-4-amino-5-oxopentanoate + tRNA(Glu) + NADP(+) = L-glutamyl-tRNA(Glu) + NADPH + H(+) [RHEA:12344]
Step 2 of 2: glutamate-1-semialdehyde 2,1-aminomutase (EC 5.4.3.8). Genes: hemL (FEF34_15850, A0A5R9E859)
  (S)-4-amino-5-oxopentanoate = 5-aminolevulinate [RHEA:14265]

Sub-pathway: coproporphyrinogen-III from 5-aminolevulinate
Step 1 of 4: porphobilinogen synthase (EC 4.2.1.24). Genes: hemB (FEF34_15955, A0A5R9E8S6)
  2 5-aminolevulinate = porphobilinogen + 2 H2O + H(+) [RHEA:24064]
Step 4 of 4: uroporphyrinogen decarboxylase (EC 4.1.1.37). Genes: hemE (FEF34_08235, A0A5R9EG22)
  uroporphyrinogen III + 4 H(+) = coproporphyrinogen III + 4 CO2 [RHEA:19865]
